AGORA2 Odoribacter splanchnicus ERR1204067: Tyrosine metabolism
Organism: Odoribacter splanchnicus ERR1204067
3 reactions and 7 genes.
Reactions are grouped by the subsystem they have in other AGORA2 strains.

1. prephenate dehydrogenase, EC 1.3.1.12
   NAD+ + Prephenate → 3-(4-hydroxyphenyl)pyruvate + CO2 + NADH  (cytoplasm)
   Genes: ERR1204067.contigs.RAST.CDS.3826

2. Tyrosine Transaminase, EC 2.6.1.1, 2.6.1.5, 2.6.1.57, 2.6.1.9
   2-Oxoglutarate + L-tyrosine ⇌ 3-(4-hydroxyphenyl)pyruvate + L-glutamate  (cytoplasm)
   Genes: ERR1204067.contigs.RAST.CDS.3839 or ERR1204067.contigs.RAST.CDS.3825 or ERR1204067.contigs.RAST.CDS.2623 or ERR1204067.contigs.RAST.CDS.2517 or ERR1204067.contigs.RAST.CDS.3825 or (ERR1204067.contigs.RAST.CDS.1733 and ERR1204067.contigs.RAST.CDS.2971)

3. PrephenateNADP+ oxidoreductase(decarboxylating), EC 1.3.1.13
   NADP+ + Prephenate → 3-(4-hydroxyphenyl)pyruvate + CO2 + NADPH  (cytoplasm)
   Genes: ERR1204067.contigs.RAST.CDS.3826